A pathway in Gallus gallus.

Steps of the pathway:
- Produced by prehypertrophic and hypertrophic chondrocytes leads to IHH
- IHH leads to Acrocapitofemoral dysplasia; Brachydactyly, type A1; Syndactyly Lueken type (dashed line)
- IHH leads to PTHLH
- IHH leads to Chondrocyte proliferation
- PTHLH leads to PTH2R
- PTHLH binds PTH2R
- PTHLH leads to Brachydactyly, type E2 (dashed line)
- PTH2R leads to Chondrodysplasia, Blomstrand type; Eiken syndrome; Metaphyseal chondrodysplasia, Murk Jansen type (dashed line)
- PTH2R inhibits IHH
- PTH2R inhibits Chondrocyte differentiation
- PTH2R inhibits FGFR3
- PTH2R is converted to Chondrocyte proliferation
- FGFR3 is converted to PPP2CA
- FGFR3 inhibits Wnt
- FGFR3 leads to STAT1
- FGFR3 leads to Thanatophoric dysplasia, type I; Thanatophoric dysplasia, type II; SADDAN; Achondroplasia; Hypochondroplasia; CATSHL syndrome; Crouzon syndrome with acanthosis nigricans; Muenke syndrome; LADD syndrome (dashed line)
- FGFR3 is converted to (MAPK12, MAPK14, MAPK11, MAPK13) (inhibited by NPR2)
- FGFR3 is converted to RAF1 (inhibited by NPR2)
- FGFR3 inhibits ATG5
- Wnt leads to Chondrocyte differentiation
- STAT1 leads to CDKN1A [nucleus]
- CDKN1A [nucleus] inhibits Chondrocyte proliferation
- (MAPK12, MAPK14, MAPK11, MAPK13) is converted to SOX9 [nucleus]
- SOX9 [nucleus] inhibits Chondrocyte differentiation
- RAF1 is converted to (MAP2K1, MAP2K2)
- (MAP2K1, MAP2K2) is converted to MAPK3
- MAPK3 is converted to SOX9 [nucleus]
- ATG5 is converted to Autophagy
- RBL1 {P at Thr369, P at Ser975, P at Ser640, P at Ser964} is converted to RBL1 [nucleus] (catalysed by PPP2CA)
- RBL1 [nucleus] inhibits Chondrocyte proliferation
- (BMP2, BMP4) leads to Chondrocyte proliferation
- BMP2 leads to Brachydactyly, type A2 (dashed line)
- (FGF18, FGF9) is converted to FGFR3
- FGF9 leads to Multiple synostoses syndrome 3 (dashed line)
- SNAI1 leads to STAT1
- SNAI1 is converted to (MAPK12, MAPK14, MAPK11, MAPK13)
- SNAI1 is converted to RAF1
- CNP is converted to NPR2
- NPR2 leads to OMIM:602875 Acromesomelic dysplasia, Maroteaux type; OMIM:615923 Epiphyseal chondrodysplasia, Miura type (dashed line)
- 3,3',5'-Triiodothyronine leads to THRA
- THRA is converted to FGFR3

Gene products (26): THRA, PTH2R, MAPK12, SNAI1, MAPK14, PTHLH, FGF18, FGF9, MAPK11, STAT1, ATG5, IHH, BMP2, RAF1, MAPK13, FGFR3, NPR2, CNP, BMP4, SOX9, RBL1, CDKN1A, PPP2CA, MAP2K1, MAP2K2, MAPK3

Small molecules: 3,3',5'-Triiodothyronine (CHEBI:11684)

This is the pathway: FGFR3 signaling in chondrocyte proliferation and terminal differentiation
Gallus gallus pathway, WikiPathways WP4767
This pathway was inferred from Homo sapiens pathway WP4767.gpml (WP4767_r141655) with a 93.0% conversion rate.
Classified as: parathyroid hormone signaling pathway; chondrocyte; Muenke Syndrome; thyroid hormone signaling pathway; fibroblast growth factor signaling pathway

Taken from Achondroplasia: Development, Pathenogenesis, and Therapy by Ornitz DM, Legeai-Mallet L.

Signaling pathways in the postnatal growth plate.
During endochondral bone development, FGF9 and FGF18, derived from the perichondrium and surrounding tissue, signal to FGFR3 in chondrocytes. The balance of chondrocyte proliferation and differentiation is controlled by crosstalk of several signaling pathways. Expression of FGFR3 is enhanced by thyroid hormone (T3/3,3',5'-Triiodothyronine) and suppressed by PTHLH (member of the parathyroid hormone family). FGFR3 signaling results in increased expression of Snail1 (encoded by SNAI1), which is required for activation of STAT1 and MAPK signaling (ERK1/2 and p38 branches). Signaling from PTHLH, IHH and BMPs antagonizes the suppression of chondrocyte proliferation by FGFR3. Both FGFR3 and PTHLH function to suppress chondrocyte differentiation and antagonize the action of Wnt signaling, which promotes differentiation. FGFR3 negatively regulates the autophagy protein, ATG5. Activation of downstream signals: PP2a (encoded by PPP2CA) regulates p107 (encoded by RBL1) activation, and STAT1 regulates p21Waf1/Cip1 (encoded by CKDN1A) activation. Both function to suppress chondrocyte proliferation. Activation of the MAPKs, ERK1, and ERK2, regulate Sox9 expression, which functions to suppress chondrocyte terminal differentiation and endochondral ossification.

Linked with a dotted arrow to the GeneProduct nodes are diseases caused by mutation in the respective gene.

Protein phosphorylation sites were added based on information from PhosphoSitePlus (R), www.phosphosite.org.

Diagram labels: Hypertrophic chondrocytes; Pre-hypertrophic chondrocytes; Proliferating chondrocytes; Reserve chondrocytes; Perichondrium/periosteum
References:
- Hornbeck PV et al. (2015) PhosphoSitePlus, 2014: mutations, PTMs and recalibrations. Nucleic Acids Res. PMID 25514926
- Ornitz DM et al. (2017) Achondroplasia: Development, pathogenesis, and therapy. Dev Dyn. PMID 27987249